Protein lipoylation via endogenous pathway in Photobacterium aquimaris

Class: Protein modification. Proteins placed by automatic annotation (unreviewed entries).

Sub-pathway: protein N(6)-(lipoyl)lysine from octanoyl-[acyl-carrier-protein]
Step 1 of 2: lipoyl(octanoyl) transferase (EC 2.3.1.181). Genes: lipB (PAQU9191_02389, A0A1Y6L1B0)
  octanoyl-[ACP] + L-lysyl-[protein] = N(6)-octanoyl-L-lysyl-[protein] + holo-[ACP] + H(+) [RHEA:17665]
Step 2 of 2: lipoyl synthase (EC 2.8.1.8). Genes: lipA (PAQU9191_02390, A0A1Y6L3C8)
  [[Fe-S] cluster scaffold protein carrying a second [4Fe-4S](2+) cluster] + N(6)-octanoyl-L-lysyl-[protein] + 2 oxidized [2Fe-2S]-[ferredoxin] + 2 S-adenosyl-L-methionine + 4 H(+) = [[Fe-S] cluster scaffold protein] + N(6)-[(R)-dihydrolipoyl]-L-lysyl-[protein] + 4 Fe(3+) + 2 hydrogen sulfide + 2 5'-deoxyadenosine + 2 L-methionine + 2 reduced [2Fe-2S]-[ferredoxin] [RHEA:16585]
